Organism: Desulfofundulus thermosubterraneus DSM 16057. Proteins placed by automatic annotation (unreviewed entries).

Sub-pathway: spermidine from putrescine
Step 1 of 1: spermidine synthase (EC 2.5.1.16). Genes: speE (SAMN02745219_03048, A0A1M6L4E5)
  S-adenosyl 3-(methylsulfanyl)propylamine + putrescine = S-methyl-5'-thioadenosine + spermidine + H(+) [RHEA:12721]

Pathway: spermidine biosynthesis (amine and polyamine biosynthesis) in Desulfofundulus thermosubterraneus DSM 16057.
